A KEGG organism pathway
Organism: Mycolicibacter sinensis (Prokaryotes > Bacteria > Actinomycetota > Mycolicibacter)
Derived from the reference map by orthology, which does not show that the pathway is active here.

Reaction sequence 1 (genes listed for only part of it):
1) Palmitoyl-CoA => trans-Hexadec-2-enoyl-CoA. Palmitoyl-CoA + FAD <=> trans-Hexadec-2-enoyl-CoA + FADH2 (R01279, EC 1.3.3.6, 1.3.8.7, 1.3.8.8). Catalysed by acyl-CoA oxidase: JDM601_1578; acyl-CoA dehydrogenase: fadE2_1 (JDM601_0253), fadE1_1 (JDM601_0703), fadE12_1 (JDM601_0735), JDM601_0739, fadE25_2 (JDM601_0870), fadE13 (JDM601_0929), fadE2_1 (JDM601_2515), fadE23 (JDM601_2850), fadE12_3 (JDM601_2856), fadE25_2 (JDM601_3210), JDM601_4264; long-chain-acyl-CoA dehydrogenase: fadE20 (JDM601_2465), fadE20 (JDM601_2944).
2) trans-Hexadec-2-enoyl-CoA <=> (S)-3-Hydroxyhexadecanoyl-CoA. (S)-3-Hydroxyhexadecanoyl-CoA <=> trans-Hexadec-2-enoyl-CoA + H2O (R04738, EC 4.2.1.17). Catalysed by enoyl-CoA hydratase: echA8 (JDM601_1016), echA8_5 (JDM601_1421), echA12 (JDM601_2243), echA17 (JDM601_2766); 3-hydroxyacyl-CoA dehydrogenase / enoyl-CoA hydratase / 3-hydroxybutyryl-CoA epimerase: fadB (JDM601_0785).
3) (S)-3-Hydroxyhexadecanoyl-CoA <=> 3-Oxopalmitoyl-CoA. (S)-3-Hydroxyhexadecanoyl-CoA + NAD+ <=> 3-Oxopalmitoyl-CoA + NADH + H+ (R04737, EC 1.1.1.35). Catalysed by 3-hydroxyacyl-CoA dehydrogenase / enoyl-CoA hydratase / 3-hydroxybutyryl-CoA epimerase: fadB.
4) 3-Oxopalmitoyl-CoA <=> Tetradecanoyl-CoA + Acetyl-CoA. Tetradecanoyl-CoA + Acetyl-CoA <=> CoA + 3-Oxopalmitoyl-CoA (R03991, EC 2.3.1.16). Catalysed by acetyl-CoA acyltransferase: JDM601_3396, JDM601_3842, fadA6_2 (JDM601_0738), fadA6_3 (JDM601_1117), ltp1 (JDM601_2546), fadA5 (JDM601_3694), fadA6_1 (JDM601_3713), ltp1_1 (JDM601_3745).
5) Tetradecanoyl-CoA => trans-Tetradec-2-enoyl-CoA. Tetradecanoyl-CoA + FAD <=> trans-Tetradec-2-enoyl-CoA + FADH2 (R03990, EC 1.3.3.6, 1.3.8.7, 1.3.8.8). Catalysed by acyl-CoA oxidase: JDM601_1578; acyl-CoA dehydrogenase: fadE2_1, fadE1_1, fadE12_1, JDM601_0739, fadE25_2, fadE13, fadE23, fadE12_3, JDM601_4264; long-chain-acyl-CoA dehydrogenase: fadE20.
6) trans-Tetradec-2-enoyl-CoA <=> (S)-3-Hydroxytetradecanoyl-CoA. (S)-3-Hydroxytetradecanoyl-CoA <=> trans-Tetradec-2-enoyl-CoA + H2O (R04740, EC 4.2.1.17). Catalysed by enoyl-CoA hydratase: echA8, echA8_5, echA12, echA17; 3-hydroxyacyl-CoA dehydrogenase / enoyl-CoA hydratase / 3-hydroxybutyryl-CoA epimerase: fadB.
7) (S)-3-Hydroxytetradecanoyl-CoA <=> 3-Oxotetradecanoyl-CoA. (S)-3-Hydroxytetradecanoyl-CoA + NAD+ <=> 3-Oxotetradecanoyl-CoA + NADH (R04739, EC 1.1.1.35). Catalysed by 3-hydroxyacyl-CoA dehydrogenase / enoyl-CoA hydratase / 3-hydroxybutyryl-CoA epimerase: fadB.
8) 3-Oxotetradecanoyl-CoA <=> Lauroyl-CoA + Acetyl-CoA. Lauroyl-CoA + Acetyl-CoA <=> CoA + 3-Oxotetradecanoyl-CoA (R03858, EC 2.3.1.16). Catalysed by acetyl-CoA acyltransferase: JDM601_3396, JDM601_3842, fadA6_2, fadA6_3, ltp1, fadA5, fadA6_1, ltp1_1.
9) Lauroyl-CoA => 2-trans-Dodecenoyl-CoA. Lauroyl-CoA + FAD <=> 2-trans-Dodecenoyl-CoA + FADH2 (R03857, EC 1.3.3.6, 1.3.8.7, 1.3.8.8). Catalysed by acyl-CoA oxidase: JDM601_1578; acyl-CoA dehydrogenase: fadE2_1, fadE1_1, fadE12_1, JDM601_0739, fadE25_2, fadE13, fadE23, fadE12_3, JDM601_4264; long-chain-acyl-CoA dehydrogenase: fadE20.
10) 2-trans-Dodecenoyl-CoA <=> (S)-3-Hydroxydodecanoyl-CoA. (S)-3-Hydroxydodecanoyl-CoA <=> 2-trans-Dodecenoyl-CoA + H2O (R04170, EC 4.2.1.17). Catalysed by enoyl-CoA hydratase: echA8, echA8_5, echA12, echA17; 3-hydroxyacyl-CoA dehydrogenase / enoyl-CoA hydratase / 3-hydroxybutyryl-CoA epimerase: fadB.
11) (S)-3-Hydroxydodecanoyl-CoA <=> 3-Oxododecanoyl-CoA. (S)-3-Hydroxydodecanoyl-CoA + NAD+ <=> 3-Oxododecanoyl-CoA + NADH + H+ (R04741, EC 1.1.1.35). Catalysed by 3-hydroxyacyl-CoA dehydrogenase / enoyl-CoA hydratase / 3-hydroxybutyryl-CoA epimerase: fadB.
12) 3-Oxododecanoyl-CoA <=> Decanoyl-CoA + Acetyl-CoA. Decanoyl-CoA + Acetyl-CoA <=> CoA + 3-Oxododecanoyl-CoA (R04742, EC 2.3.1.16). Catalysed by acetyl-CoA acyltransferase: JDM601_3396, JDM601_3842, fadA6_2, fadA6_3, ltp1, fadA5, fadA6_1, ltp1_1.
13) Decanoyl-CoA => trans-Dec-2-enoyl-CoA. Decanoyl-CoA + FAD <=> trans-Dec-2-enoyl-CoA + FADH2 (R04754, EC 1.3.3.6, 1.3.8.7, 1.3.8.8). Catalysed by acyl-CoA oxidase: JDM601_1578; acyl-CoA dehydrogenase: fadE2_1, fadE1_1, fadE12_1, JDM601_0739, fadE25_2, fadE13, fadE23, fadE12_3, JDM601_4264; long-chain-acyl-CoA dehydrogenase: fadE20.
14) trans-Dec-2-enoyl-CoA <=> (S)-Hydroxydecanoyl-CoA. (S)-Hydroxydecanoyl-CoA <=> trans-Dec-2-enoyl-CoA + H2O (R04744, EC 4.2.1.17). Catalysed by enoyl-CoA hydratase: echA8, echA8_5, echA12, echA17; 3-hydroxyacyl-CoA dehydrogenase / enoyl-CoA hydratase / 3-hydroxybutyryl-CoA epimerase: fadB.
15) (S)-Hydroxydecanoyl-CoA <=> 3-Oxodecanoyl-CoA. Reaction R04743. No gene is listed for this step.
16) 3-Oxodecanoyl-CoA <=> Octanoyl-CoA + Acetyl-CoA. Octanoyl-CoA + Acetyl-CoA <=> CoA + 3-Oxodecanoyl-CoA (R03778, EC 2.3.1.16). Catalysed by acetyl-CoA acyltransferase: JDM601_3396, JDM601_3842, fadA6_2, fadA6_3, ltp1, fadA5, fadA6_1, ltp1_1.
17) Octanoyl-CoA => trans-Oct-2-enoyl-CoA. Octanoyl-CoA + FAD <=> trans-Oct-2-enoyl-CoA + FADH2 (R03777, EC 1.3.3.6, 1.3.8.7, 1.3.8.8). Catalysed by acyl-CoA oxidase: JDM601_1578; acyl-CoA dehydrogenase: fadE2_1, fadE1_1, fadE12_1, JDM601_0739, fadE25_2, fadE13, fadE23, fadE12_3, JDM601_4264; long-chain-acyl-CoA dehydrogenase: fadE20.
18) trans-Oct-2-enoyl-CoA <=> (S)-3-Hydroxyoctanoyl-CoA. (S)-3-Hydroxyoctanoyl-CoA <=> trans-Oct-2-enoyl-CoA + H2O (R04746, EC 4.2.1.17). Catalysed by enoyl-CoA hydratase: echA8, echA8_5, echA12, echA17; 3-hydroxyacyl-CoA dehydrogenase / enoyl-CoA hydratase / 3-hydroxybutyryl-CoA epimerase: fadB.
19) (S)-3-Hydroxyoctanoyl-CoA <=> 3-Oxooctanoyl-CoA. (S)-3-Hydroxyoctanoyl-CoA + NAD+ <=> 3-Oxooctanoyl-CoA + NADH + H+ (R04745, EC 1.1.1.35). Catalysed by 3-hydroxyacyl-CoA dehydrogenase / enoyl-CoA hydratase / 3-hydroxybutyryl-CoA epimerase: fadB.
20) 3-Oxooctanoyl-CoA <=> Hexanoyl-CoA + Acetyl-CoA. Hexanoyl-CoA + Acetyl-CoA <=> CoA + 3-Oxooctanoyl-CoA (R04747, EC 2.3.1.16). Catalysed by acetyl-CoA acyltransferase: JDM601_3396, JDM601_3842, fadA6_2, fadA6_3, ltp1, fadA5, fadA6_1, ltp1_1.
21) Hexanoyl-CoA => trans-Hex-2-enoyl-CoA. Hexanoyl-CoA + FAD <=> trans-Hex-2-enoyl-CoA + FADH2 (R04751, EC 1.3.3.6, 1.3.8.7, 1.3.8.8). Catalysed by acyl-CoA oxidase: JDM601_1578; acyl-CoA dehydrogenase: fadE2_1, fadE1_1, fadE12_1, JDM601_0739, fadE25_2, fadE13, fadE23, fadE12_3, JDM601_4264; long-chain-acyl-CoA dehydrogenase: fadE20.
22) trans-Hex-2-enoyl-CoA <=> (S)-Hydroxyhexanoyl-CoA. (S)-Hydroxyhexanoyl-CoA <=> trans-Hex-2-enoyl-CoA + H2O (R04749, EC 4.2.1.17). Catalysed by enoyl-CoA hydratase: echA8, echA8_5, echA12, echA17; 3-hydroxyacyl-CoA dehydrogenase / enoyl-CoA hydratase / 3-hydroxybutyryl-CoA epimerase: fadB.
23) (S)-Hydroxyhexanoyl-CoA <=> 3-Oxohexanoyl-CoA. (S)-Hydroxyhexanoyl-CoA + NAD+ <=> 3-Oxohexanoyl-CoA + NADH + H+ (R04748, EC 1.1.1.35). Catalysed by 3-hydroxyacyl-CoA dehydrogenase / enoyl-CoA hydratase / 3-hydroxybutyryl-CoA epimerase: fadB.
24) 3-Oxohexanoyl-CoA <=> Butanoyl-CoA + Acetyl-CoA. Acetyl-CoA + Butanoyl-CoA <=> CoA + 3-Oxohexanoyl-CoA (R01177, EC 2.3.1.16, 2.3.1.9). Catalysed by acetyl-CoA C-acetyltransferase: fadA2 (JDM601_0226), fadA (JDM601_0784), JDM601_0899, fadA3 (JDM601_1020), fadA4 (JDM601_1326), JDM601_1955, ltp1_1 (JDM601_3370), JDM601_3396, JDM601_3409, ltp1 (JDM601_3475), ltp3 (JDM601_3662), JDM601_3842, fadA5, fadA6_1; acetyl-CoA acyltransferase: JDM601_3396, JDM601_3842, fadA6_2, fadA6_3, ltp1, fadA5, fadA6_1, ltp1_1.
25) Butanoyl-CoA => Crotonoyl-CoA. Butanoyl-CoA + FAD <=> FADH2 + Crotonoyl-CoA (R01175, EC 1.3.3.6, 1.3.8.7). Catalysed by acyl-CoA oxidase: JDM601_1578; acyl-CoA dehydrogenase: fadE2_1, fadE1_1, fadE12_1, JDM601_0739, fadE25_2, fadE13, fadE23, fadE12_3, JDM601_4264.
26) Crotonoyl-CoA <=> (S)-3-Hydroxybutanoyl-CoA. (S)-3-Hydroxybutanoyl-CoA <=> Crotonoyl-CoA + H2O (R03026, EC 4.2.1.17). Catalysed by enoyl-CoA hydratase: echA8, echA8_5, echA12, echA17; 3-hydroxyacyl-CoA dehydrogenase / enoyl-CoA hydratase / 3-hydroxybutyryl-CoA epimerase: fadB.
27) (S)-3-Hydroxybutanoyl-CoA <=> Acetoacetyl-CoA. (S)-3-Hydroxybutanoyl-CoA + NAD+ <=> Acetoacetyl-CoA + NADH + H+ (R01975, EC 1.1.1.35). Catalysed by 3-hydroxyacyl-CoA dehydrogenase / enoyl-CoA hydratase / 3-hydroxybutyryl-CoA epimerase: fadB.
28) Acetoacetyl-CoA <=> Acetyl-CoA. 2 Acetyl-CoA <=> CoA + Acetoacetyl-CoA (R00238, EC 2.3.1.16, 2.3.1.9). Catalysed by acetyl-CoA C-acetyltransferase: fadA2, fadA, JDM601_0899, fadA3, fadA4, JDM601_1955, ltp1_1, JDM601_3396, JDM601_3409, ltp1, ltp3, JDM601_3842, fadA5, fadA6_1; acetyl-CoA acyltransferase: JDM601_3396, JDM601_3842, fadA6_2, fadA6_3, ltp1, fadA5, fadA6_1, ltp1_1.

Further reactions:
* Hexadecanoic acid <=> Palmitoyl-CoA. ATP + Hexadecanoic acid + CoA <=> AMP + Palmitoyl-CoA + Diphosphate (R01280, EC 6.2.1.3). Catalysed by long-chain-fatty-acid---CoA ligase: fadD15 (JDM601_1716), JDM601_3414, JDM601_3517, fadD4 (JDM601_3658), JDM601_3839, JDM601_3751, fadD4 (JDM601_3784).
* (S)-3-Hydroxybutanoyl-CoA <=> (R)-3-Hydroxybutanoyl-CoA (R03276, EC 5.1.2.3). Catalysed by 3-hydroxyacyl-CoA dehydrogenase / enoyl-CoA hydratase / 3-hydroxybutyryl-CoA epimerase: fadB.
* Acyl-carrier protein + Long-chain fatty acid <=> Long-chain acyl-[acyl-carrier protein]. ATP + Long-chain fatty acid + Acyl-carrier protein <=> AMP + Diphosphate + Long-chain acyl-[acyl-carrier protein] (R01406, EC 6.2.1.20). Catalysed by long-chain-fatty-acid--[acyl-carrier-protein] ligase: pks16 (JDM601_1532).
* Glutaryl-CoA => Crotonoyl-CoA. Glutaryl-CoA + FAD <=> FADH2 + Crotonoyl-CoA + CO2 (R02487, EC 1.3.8.6). Catalysed by glutaryl-CoA dehydrogenase: fadE7 (JDM601_2943).
* Primary alcohol <=> Aldehyde. Primary alcohol + NAD+ <=> Aldehyde + NADH + H+ (R00623, EC 1.1.1.1). Catalysed by alcohol dehydrogenase: adhC (JDM601_2391); S-(hydroxymethyl)glutathione dehydrogenase / alcohol dehydrogenase: adhB (JDM601_0149), adhB (JDM601_3610); alcohol dehydrogenase, propanol-preferring: adhA (JDM601_1950).
* Aldehyde <=> Fatty acid. Aldehyde + NAD+ + H2O <=> Fatty acid + NADH + H+ (R00631, EC 1.2.1.3). Catalysed by aldehyde dehydrogenase (NAD+): JDM601_0095, JDM601_0194, aldA_2 (JDM601_1113), aldA_2 (JDM601_3365), aldA (JDM601_3449), aldA (JDM601_3478), JDM601_3519, aldA (JDM601_3600), aldA (JDM601_3733), JDM601_3806, JDM601_4261.
* Fatty acid => omega-Hydroxy fatty acid. Fatty acid + Oxygen + 2 Reduced rubredoxin + 2 H+ <=> omega-Hydroxy fatty acid + 2 Oxidized rubredoxin + H2O (R01347, EC 1.14.15.3). Catalysed by alkane 1-monooxygenase: alkB (JDM601_2991), alkB (JDM601_3998).
* Oxidized rubredoxin => Reduced rubredoxin. 2 Reduced rubredoxin + NAD+ + H+ <=> 2 Oxidized rubredoxin + NADH (R02000, EC 1.18.1.3). Catalysed by 3-phenylpropionate/trans-cinnamate dioxygenase ferredoxin reductase component: JDM601_1956, JDM601_4002.
* Reduced rubredoxin + Alkane => Primary alcohol + Oxidized rubredoxin. Alkane + 2 Reduced rubredoxin + Oxygen + 2 H+ <=> 2 Oxidized rubredoxin + Primary alcohol + H2O (R02281, EC 1.14.15.3). Catalysed by alkane 1-monooxygenase: alkB.

Compounds on the reference map, across all species:
CoA; Acetyl-CoA; Aldehyde; Butanoyl-CoA; Palmitoyl-CoA; Fatty acid; Primary alcohol; Acyl-carrier protein; Hexadecanoic acid; Acetoacetyl-CoA; Reduced rubredoxin; Oxidized rubredoxin; Glutarate; Hexadecanal; Glutaryl-CoA; Long-chain fatty acid; 1-Hexadecanol; Crotonoyl-CoA; (S)-3-Hydroxybutanoyl-CoA; Alkane; Lauroyl-CoA; Octanoyl-CoA; Tetradecanoyl-CoA; L-Palmitoylcarnitine; 2-trans-Dodecenoyl-CoA; omega-Hydroxy fatty acid; (R)-3-Hydroxybutanoyl-CoA; alpha-Hydroxy fatty acid; (S)-3-Hydroxyhexadecanoyl-CoA; 3-Oxopalmitoyl-CoA; (S)-3-Hydroxytetradecanoyl-CoA; 3-Oxotetradecanoyl-CoA; (S)-3-Hydroxydodecanoyl-CoA; 3-Oxododecanoyl-CoA; (S)-Hydroxydecanoyl-CoA; 3-Oxodecanoyl-CoA; (S)-3-Hydroxyoctanoyl-CoA; 3-Oxooctanoyl-CoA; (S)-Hydroxyhexanoyl-CoA; 3-Oxohexanoyl-CoA; Hexanoyl-CoA; trans-Hex-2-enoyl-CoA; trans-Hexadec-2-enoyl-CoA; trans-Tetradec-2-enoyl-CoA; Decanoyl-CoA; trans-Dec-2-enoyl-CoA; trans-Oct-2-enoyl-CoA; trans,cis-Lauro-2,6-dienoyl-CoA; cis,cis-3,6-Dodecadienoyl-CoA; Long-chain acyl-[acyl-carrier protein]

Name of this pathway: Fatty acid degradation - Mycolicibacter sinensis
KEGG pathway mjd00071
Class: Metabolism > Lipid metabolism

Modules complete in this genome:
* beta-Oxidation, acyl-CoA synthesis (M00086)
* beta-Oxidation (M00087)

Related pathways:
* Citrate cycle (TCA cycle); Fatty acid biosynthesis; Glycerolipid metabolism; Glyoxylate and dicarboxylate metabolism; Butanoate metabolism
